Organism: Marinomonas communis. Proteins placed by automatic annotation (unreviewed entries).

Sub-pathway: L-tryptophan from chorismate
Step 2 of 5: anthranilate phosphoribosyltransferase (EC 2.4.2.18). Genes: trpD (C8D85_2565, A0A4R6X532)
  N-(5-phospho-beta-D-ribosyl)anthranilate + diphosphate = 5-phospho-alpha-D-ribose 1-diphosphate + anthranilate [RHEA:11768]
Step 3 of 5: phosphoribosylanthranilate isomerase (EC 5.3.1.24). Genes: trpF (C8D85_0525, A0A4V3DGQ3)
  N-(5-phospho-beta-D-ribosyl)anthranilate = 1-(2-carboxyphenylamino)-1-deoxy-D-ribulose 5-phosphate [RHEA:21540]
Step 4 of 5: indole-3-glycerol-phosphate synthase (EC 4.1.1.48). Genes: trpC (C8D85_2564, A0A4R6X426)
  1-(2-carboxyphenylamino)-1-deoxy-D-ribulose 5-phosphate + H(+) = (1S,2R)-1-C-(indol-3-yl)glycerol 3-phosphate + CO2 + H2O [RHEA:23476]
Step 5 of 5: tryptophan synthase (EC 4.2.1.20). Genes: trpA (C8D85_0523, A0A4R6XAU6), trpB (C8D85_0524, A0A4R6XC04), trpA (C8D85_1008, A0A4R6XDF7), trpB (C8D85_1007, A0A4R6XEY2)
  (1S,2R)-1-C-(indol-3-yl)glycerol 3-phosphate + L-serine = D-glyceraldehyde 3-phosphate + L-tryptophan + H2O [RHEA:10532]

Pathway: L-tryptophan biosynthesis (amino-acid biosynthesis) in Marinomonas communis.
